EMBL GEMs Nitrosospira briensis Nsp8: Citric Acid Cycle
Organism: Nitrosospira briensis Nsp8
11 reactions and 15 genes.
The model file names no subsystems; reactions are grouped by the subsystem or pathway that their identifiers have in BiGG, VMH, KEGG or MetaCyc, so a group may be only a fragment of its pathway.

reaction | equation | compartment | EC | gene rule | PMID
Oxoglutarate dehydrogenase (dihydrolipoamide S-succinyltransferase) | Coenzyme A + S Succinyldihydrolipoamide => Succinyl-CoA + Dihydrolipoamide | cytosol | 2.3.1.61 | WP_074793428.1 | -
Succinyl-CoA synthetase (ADP-forming) | ATP + Coenzyme A + Succinate <=> ADP + Phosphate + Succinyl-CoA | cytosol | 6.2.1.5 | WP_074797368.1 and WP_074797370.1 | -
Fumarase | Fumarate + H2O <=> L-Malate | cytosol | 4.2.1.2 | WP_074796954.1 | -
Malate dehydrogenase | L-Malate + Nicotinamide adenine dinucleotide <=> H+ + Nicotinamide adenine dinucleotide - reduced + Oxaloacetate | cytosol | 1.1.1.37 | WP_074793448.1 | -
Citrate synthase | Acetyl-CoA + H2O + Oxaloacetate => Citrate + Coenzyme A + H+ | cytosol | 2.3.3.3 | WP_074793432.1 | -
Aconitase | Citrate <=> Isocitrate | cytosol | 4.2.1.3 | WP_074793466.1 | -
Aconitase (half-reaction B, Isocitrate hydro-lyase) | Cis-Aconitate + H2O <=> Isocitrate | cytosol | 4.2.1.3 | WP_074793466.1 | -
Isocitrate dehydrogenase (NADP) | Isocitrate + Nicotinamide adenine dinucleotide phosphate <=> 2-Oxoglutarate + CO2 + Nicotinamide adenine dinucleotide phosphate - reduced | cytosol | 1.1.1.42 | WP_074797320.1 | -
2-Oxogluterate dehydrogenase | 2-Oxoglutarate + Coenzyme A + Nicotinamide adenine dinucleotide => CO2 + Nicotinamide adenine dinucleotide - reduced + Succinyl-CoA | cytosol | 2.3.1.61 | (WP_074793426.1 and WP_074793428.1 and WP_074793430.1) or (WP_074793428.1 and WP_074793430.1 and WP_074795993.1) | -
Aconitase (half-reaction A, Citrate hydro-lyase) | Citrate <=> Cis-Aconitate + H2O | cytosol | 4.2.1.3 | WP_074793466.1 | -
Succinate dehydrogenase | Flavin adenine dinucleotide reduced + Fumarate => Flavin adenine dinucleotide oxidized + Succinate | cytosol | 1.3.5.1 | WP_074793442.1 and WP_074793444.1 and WP_083396553.1 and WP_083396638.1 | -